D-alanine biosynthesis in Advenella incenata

Class: Amino-acid biosynthesis. Proteins placed by automatic annotation (unreviewed entries).

Sub-pathway: D-alanine from L-alanine
Step 1 of 1: alanine racemase (EC 5.1.1.1). Genes: EV681_3863 (A0A4Q7V9D8)
  L-alanine = D-alanine [RHEA:20249]
